MapMan bin: Protein biosynthesis > ribosome biogenesis > large ribosomal subunit (LSU) > LSU processome > 60S ribosomal subunit cytoplasmic maturation > ribosome assembly GTPase (LSG1)
Species: Avicennia marina
Database: MapMan bin assignment (PLAZA 5.0)
Identifier: 17.1.2.2.3.1
Parent bin: Protein biosynthesis > ribosome biogenesis > large ribosomal subunit (LSU) > LSU processome > 60S ribosomal subunit cytoplasmic maturation

Genes assigned to this bin (1):
- MSTRG.17675
